Glycosylphosphatidylinositol-anchor biosynthesis in Fonsecaea nubica

Class: Glycolipid biosynthesis. Proteins placed by automatic annotation (unreviewed entries).

Other members. Genes: AYO20_11482 (A0A178BV65), AYO20_10666 (A0A178C3F5), AYO20_10806 (A0A178C3Z4), AYO20_09237 (A0A178CIL8), AYO20_08629 (A0A178CME2), AYO20_08639 (A0A178CMF3), AYO20_08147 (A0A178CQP2), AYO20_07454 (A0A178CVS5), AYO20_07108 (A0A178CXD9), AYO20_06161 (A0A178CZY6), AYO20_04327 (A0A178D5E3), AYO20_01342 (A0A178DCV7), AYO20_01696 (A0A178DD02), AYO20_01503 (A0A178DDN4), AYO20_00470 (A0A178DEF7), AYO20_00767 (A0A178DFL7)
